AMP biosynthesis via salvage pathway in Aliirhizobium wenxiniae

Class: Purine metabolism. Proteins placed by automatic annotation (unreviewed entries).

Sub-pathway: AMP from ADP
Step 1 of 1: adenylate kinase (EC 2.7.4.3). Genes: adk (HNQ72_000024, A0A7X0CXI5)
  AMP + ATP = 2 ADP [RHEA:12973]

Sub-pathway: AMP from adenine
Step 1 of 1: adenine phosphoribosyltransferase (EC 2.4.2.7). Genes: apt (HNQ72_000814, A0A7W9Y3B0)
  AMP + diphosphate = 5-phospho-alpha-D-ribose 1-diphosphate + adenine [RHEA:16609]
